KBase model GCF_000473305.1: Vitamin B6 metabolism
Organism: Bacteroidales bacterium CF
9 reactions and 9 genes.
The model file names no subsystems; reactions are grouped by the subsystem or pathway that their identifiers have in BiGG, VMH, KEGG or MetaCyc, so a group may be only a fragment of its pathway.

- 1-deoxy-D-xylulose5-phosphate + 3-Amino-2-oxopropyl phosphate => 2 H2O + Phosphate + H+ + Pyridoxine phosphate in the cytosol. pyridoxine 5'-phosphate synthase (EC 2.6.99.2), encoded by BRDCF_RS07800.
- O2 + Pyridoxine phosphate => Pyridoxal phosphate + H2O2 in the cytosol. Pyridoxine 5-phosphate:oxygen oxidoreductase (deaminating) (EC 1.4.3.5), encoded by BRDCF_RS09205.
- H2O + NAD + D-Erythrose4-phosphate => NADH + 2 H+ + 4-Phosphoerythronate in the cytosol. D-erythrose 4-phosphate:NAD+ oxidoreductase (EC 1.2.1.72), encoded by BRDCF_RS04515.
- NAD + 4-Phosphoerythronate <=> NADH + H+ + 2-Oxo-3-hydroxy-4-phosphobutanoate in the cytosol. 4-phospho-D-erythronate:NAD+ 2-oxidoreductase (EC 1.1.1.290), encoded by BRDCF_RS06010.
- 2-Oxoglutarate + 4-(Phosphonooxy)-threonine <=> L-Glutamate + 2-Oxo-3-hydroxy-4-phosphobutanoate in the cytosol. O-Phospho-4-hydroxy-L-threonine:2-oxoglutarate aminotransferase (EC 2.6.1.52), encoded by BRDCF_RS02310.
- H2O + O2 + Pyridoxamine phosphate => NH3 + Pyridoxal phosphate + H2O2 in the cytosol. Pyridoxamine-5'-phosphate:oxygen oxidoreductase (deaminating) (EC 1.4.3.5), encoded by BRDCF_RS09205.
- NAD + 4-(Phosphonooxy)-threonine <=> NADH + H+ + 2-Amino-3-oxo-4-phosphonooxybutyrate in the cytosol. NAD-dependent threonine 4-phosphate dehydrogenase (EC 1.1.1.262), encoded by BRDCF_RS04560.
- H2O + 4-(Phosphonooxy)-threonine => Phosphate + 4-Hydroxy-L-threonine in the cytosol. O-Phospho-4-hydroxy-L-threonine phospho-lyase (adding water) (EC 4.2.3.1), encoded by BRDCF_RS02040 and BRDCF_RS05320 and BRDCF_RS10390.
- L-Glutamine + Glyceraldehyde3-phosphate + D-Ribulose5-phosphate => 3 H2O + Phosphate + Pyridoxal phosphate + L-Glutamate + H+ in the cytosol. Pyridoxal 5-phosphate synthase, no gene assigned.